One subsystem of AGORA2 Gardnerella vaginalis 00703Bmash, a genome-scale metabolic model of Gardnerella vaginalis 00703Bmash, version 2.01: 10 reactions and 10 genes.
Reactions are grouped by the subsystem they have in other AGORA2 strains.

reaction | equation | compartment | EC | gene rule | PMID
acetaldehyde dehydrogenase (acetylating) | Acetaldehyde + CoA + NAD+ ⇌ Acetyl-CoA + H+ + NADH | cytoplasm | 1.2.1.10 | NG75_RS01630 | -
Acetyl-CoA:carbon-dioxide ligase (ADP-forming) | Acetyl-CoA + Carboxybiotin-carboxyl-carrier protein → Holocarboxylase (biotin covalent bound to Lys residue of apoC) + Malonyl-CoA | cytoplasm | 6.4.1.2 | NG75_RS06075 and NG75_RS06075 | -
phosphotransacetylase | Acetyl-CoA + phosphate ⇌ Acetyl phosphate + CoA | cytoplasm | 2.3.1.8 | NG75_RS05405 | -
acetate kinase | Acetate + ATP ⇌ Acetyl phosphate + ADP | cytoplasm | 2.7.2.1 | NG75_RS05400 | -
alcohol dehydrogenase (glycerol) | D-Glyceraldehyde + H+ + NADH ⇌ Glycerol + NAD+ | cytoplasm | 1.1.1.1 | NG75_RS03920 or NG75_RS01630 | -
L-Lactate dehydrogenase, irreversible | 2 Ferricytochrome c + L-lactate → 2 Ferrocytochrome C + 2 H+ + Pyruvate | cytoplasm | - | NG75_RS04775 or NG75_RS05170 | -
pyruvate formate lyase | CoA + Pyruvate → Acetyl-CoA + Formate | cytoplasm | 2.3.1.54 | NG75_RS00265 or NG75_RS00260 | -
L-Lactate dehydrogenase (ubiquinone) | L-lactate + Ubiquinone-8 → Pyruvate + Ubiquinol-8 | cytoplasm | 1.1.2.3 | NG75_RS04775 or NG75_RS05170 | -
L-Lactate dehydrogenase (menaquinone) | L-lactate + Menaquinone 8 → Menaquinol 8 + Pyruvate | cytoplasm | 1.1.2.3 | NG75_RS04775 or NG75_RS05170 | -
phosphoenolpyruvate carboxylase, reversible | H+ + Oxaloacetate + phosphate ⇌ CO2 + H2O + Phosphoenolpyruvate | cytoplasm | 4.1.1.31 | NG75_RS02875 | -

Subsystem: Pyruvate metabolism